Organism: Pontibacter akesuensis. Proteins placed by automatic annotation (unreviewed entries).

Sub-pathway: adenosylcobalamin from cob(II)yrinate a,c-diamide
Step 2 of 7: corrinoid adenosyltransferase (EC 2.5.1.17). Genes: SAMN04487941_2583 (A0A1I7J8H9)
  2 cob(II)yrinate a,c diamide + reduced [electron-transfer flavoprotein] + 2 ATP = 2 adenosylcob(III)yrinate a,c-diamide + 2 triphosphate + oxidized [electron-transfer flavoprotein] + 3 H(+) [RHEA:11528]
  2 cob(II)alamin + reduced [electron-transfer flavoprotein] + 2 ATP = 2 adenosylcob(III)alamin + 2 triphosphate + oxidized [electron-transfer flavoprotein] + 3 H(+) [RHEA:28671]

Pathway: adenosylcobalamin biosynthesis (cofactor biosynthesis) in Pontibacter akesuensis.
